EMBL GEMs Lactobacillus apinorum Fhon13: Amino acids and related molecules
Organism: Lactobacillus apinorum Fhon13
4 reactions and 2 genes.
The model file names no subsystems; reactions are grouped by the subsystem or pathway that their identifiers have in BiGG, VMH, KEGG or MetaCyc, so a group may be only a fragment of its pathway.

1. L methionine R oxide reductase  trdrd (METSR_R1)
   Reduced thioredoxin + L methionine R oxide → H2O + L-Methionine + Oxidized thioredoxin  (cytosol)
   Genes: WP_053949984.1

2. L methionine R oxide  H2O2 (METSR_R2)
   Hydrogen peroxide + L-Methionine → H2O + L methionine R oxide  (cytosol)
   Genes: WP_053949984.1

3. L methionine S oxide reductase  H2O2 (METSR_S2)
   Hydrogen peroxide + L-Methionine → H2O + L Methionine S oxide  (cytosol)
   Genes: WP_053949985.1

4. L methionine S oxide reductase  trdrd (METSR_S1), EC 1.8.4.13, 1.8.4.14
   Reduced thioredoxin + L Methionine S oxide → H2O + L-Methionine + Oxidized thioredoxin  (cytosol)
   Genes: WP_053949985.1